One subsystem of EMBL GEMs Halomonas ilicicola DSM 19980, a genome-scale metabolic model of Halomonas ilicicola DSM 19980: 12 reactions and 13 genes.
The model file names no subsystems; reactions are grouped by the subsystem or pathway that their identifiers have in BiGG, VMH, KEGG or MetaCyc, so a group may be only a fragment of its pathway.

- L-Aspartate 4-semialdehyde + NADP+ + Phosphate <=> 4-Phospho-L-aspartate + H+ + NADPH in the cytosol. Aspartate-semialdehyde dehydrogenase (EC 1.2.1.11), encoded by WP_072823584.1.
- L-Aspartate + ATP <=> 4-Phospho-L-aspartate + ADP in the cytosol. Aspartate kinase (EC 2.7.2.4), encoded by WP_072819949.1.
- L-Allo-threonine + NADP+ <=> L-2-Amino-3-oxobutanoate + H+ + NADPH in the cytosol. L-allo-threonine dehydrogenase (EC 1.1.1.381), encoded by WP_072818955.1.
- L-Aspartate 4-semialdehyde + Pyruvate => 2,3-Dihydrodipicolinate + H+ + 2 H2O in the cytosol. Dihydrodipicolinate synthase, encoded by WP_072819795.1.
- 2,3-Dihydrodipicolinate + H+ + NADPH => NADP+ + 2,3,4,5-Tetrahydrodipicolinate in the cytosol. Dihydrodipicolinate reductase (NADPH) (EC 1.3.1.26), encoded by WP_072822943.1.
- H2O + Succinyl-CoA + 2,3,4,5-Tetrahydrodipicolinate => CoA + N-Succinyl-2-L-amino-6-oxoheptanedioate in the cytosol. Tetrahydrodipicolinate succinylase (EC 2.3.1.117), encoded by WP_072820079.1.
- 2-Oxoglutarate + N-Succinyl-LL-2,6-diaminoheptanedioate <=> L-Glutamate + N-Succinyl-2-L-amino-6-oxoheptanedioate in the cytosol. Succinyldiaminopimelate transaminase (EC 2.6.1.17), encoded by WP_072824965.1.
- ATP + L-Homoserine => ADP + H+ + O-Phospho-L-homoserine in the cytosol. Homoserine kinase (EC 2.7.1.39), encoded by WP_072825262.1.
- H2O + O-Phospho-L-homoserine => Phosphate + L-Threonine in the cytosol. Threonine synthase (EC 4.2.3.1), encoded by WP_072825144.1.
- H2O + N-Succinyl-LL-2,6-diaminoheptanedioate => LL-2,6-Diaminoheptanedioate + Succinate in the cytosol. Succinyl-diaminopimelate desuccinylase (EC 3.5.1.18), encoded by WP_072820081.1 or WP_072821737.1.
- LL-2,6-Diaminoheptanedioate <=> Meso-2,6-Diaminoheptanedioate in the cytosol. Diaminopimelate epimerase (EC 5.1.1.7), encoded by WP_072822904.1.
- Meso-2,6-Diaminoheptanedioate + H+ => CO2 + L-Lysine in the cytosol. Diaminopimelate decarboxylase (EC 4.1.1.20), encoded by WP_072822906.1.

Subsystem: Threonine and Lysine Metabolism